Organism: Fusarium floridanum. Proteins placed by automatic annotation (unreviewed entries).

Sub-pathway: (S)-3-hydroxy-3-methylglutaryl-CoA from 3-isovaleryl-CoA
Step 2 of 3: methylcrotonoyl-CoA carboxylase (EC 6.4.1.4). Genes: CEP51_011985 (A0A428R3A0), CEP51_010201 (A0A428RF48)
  3-methylbut-2-enoyl-CoA + hydrogencarbonate + ATP = 3-methyl-(2E)-glutaconyl-CoA + ADP + phosphate + H(+) [RHEA:13589]

Pathway: L-leucine degradation (amino-acid degradation) in Fusarium floridanum.
